Carbohydrate metabolism > plastidial glycolysis > triosephosphate isomerase
Beta vulgaris subsp. vulgaris, MapMan bin assignment (MapMan store resource 534)

Identifier: 3.12.3
Parent bin: Carbohydrate metabolism > plastidial glycolysis

Genes assigned to this bin (1):
- bv9_214650_tday
